A KEGG organism pathway
Organism: Fundicoccus culcitae (Prokaryotes > Bacteria > Bacilli > Fundicoccus)
The steps and any description are KEGG's general ones. This genome's genes are matched to them by orthology.

Reactions
- 3-Methyl-cis,cis-hexadienedioate => 4-Methylmuconolactone. 4-Methylmuconolactone <=> 3-Methyl-cis,cis-hexadienedioate (R05300, EC 5.5.1.1). Catalysed by muconate cycloisomerase: NRE15_05465.
- 3-Methyl-cis,cis-hexadienedioate <=> 3-Methylmuconolactone (R09229, EC 5.5.1.1). Catalysed by muconate cycloisomerase: NRE15_05465.

This pathway is Toluene degradation - Fundicoccus culcitae.
KEGG pathway fct00623
Class: Metabolism > Xenobiotics biodegradation and metabolism
